Organism: Anaerobium acetethylicum. Proteins placed by automatic annotation (unreviewed entries).

Sub-pathway: GMP from XMP (L-Gln route)
Step 1 of 1: GMP synthase (glutamine-hydrolyzing) (EC 6.3.5.2). Genes: guaA (SAMN05421730_1002100, A0A1D3TQ65)
  XMP + L-glutamine + ATP + H2O = GMP + L-glutamate + AMP + diphosphate + 2 H(+) [RHEA:11680]

Pathway: GMP biosynthesis (purine metabolism) in Anaerobium acetethylicum.
